Organism: Rattus norvegicus (translated from human by orthology)

Regulation collected from pathway and interaction resources:
Myc (Myc proto-oncogene protein) activates [this gene product] [SPIKE; PMID 17093053]
E2f4 regulates transcription of [this gene product] [HTRIdb; PMID 17531812]
Foxp3 regulates transcription of [this gene product] [HTRIdb; PMID 20554955]
Binding partners, no direction known: [this gene product] [BioGRID, HINT, HuRI; PMID 26066610, 33741927]

Target: Mgst2
Identifier: A0A8I5ZLK2